Glutamate metabolism in Rhizobium leguminosarum bv phaseoli CCGM1
Subsystem of AGORA2 Rhizobium leguminosarum bv phaseoli CCGM1, a genome-scale metabolic model of Rhizobium leguminosarum bv phaseoli CCGM1, version 2.01. It holds 10 reactions and 13 genes.

1. 1-pyrroline-5-carboxylate dehydrogenase, EC 1.5.1.12
   1-Pyrroline-5-carboxylate + 2 Water + Nicotinamide adenine dinucleotide => L-glutamate + proton + Nicotinamide adenine dinucleotide - reduced  (cytosol)
   Genes: RLPCCGM1_RS26170

2. 4-aminobutyrate transaminase, EC 2.6.1.19
   4-Aminobutanoate + 2-Oxoglutarate <=> L-glutamate + Succinic semialdehyde  (cytosol)
   Genes: RLPCCGM1_RS16995

3. L-Alanine Transaminase, EC 2.6.1.2
   2-Oxoglutarate + L-alanine <=> L-glutamate + Pyruvate  (cytosol)

4. Glutamine Synthetase, EC 6.3.1.2
   ATP + L-glutamate + Ammonium => ADP + L-glutamine + proton + hydrogenphosphate  (cytosol)
   Genes: (RLPCCGM1_RS05230 or RLPCCGM1_RS23430) or RLPCCGM1_RS11220

5. glutaminase, EC 1.4.1.13, 1.4.7.1, 3.5.1.2, 3.5.1.38, 4.3.3.6, 6.3.4.2, 6.3.5.2, 6.3.5.4, 6.3.5.5
   L-glutamine + Water => L-glutamate + Ammonium  (cytosol)
   Genes: RLPCCGM1_RS06960 or RLPCCGM1_RS07225

6. glutamate dehydrogenase (NAD), EC 1.4.1.4
   L-glutamate + Water + Nicotinamide adenine dinucleotide => 2-Oxoglutarate + proton + Nicotinamide adenine dinucleotide - reduced + Ammonium  (cytosol)
   Genes: RLPCCGM1_RS16410

7. D-alanine transaminase, EC 2.6.1.21
   2-Oxoglutarate + D-alanine <=> D-Glutamate + Pyruvate  (cytosol)
   Genes: RLPCCGM1_RS04780

8. glutamate racemase, EC 5.1.1.3
   D-Glutamate <=> L-glutamate  (cytosol)
   Genes: RLPCCGM1_RS06975

9. L-Glutamate:NADP+ oxidoreductase (transaminating), EC 1.4.1.13
   2 L-glutamate + Nicotinamide adenine dinucleotide phosphate <=> 2-Oxoglutarate + L-glutamine + proton + Nicotinamide adenine dinucleotide phosphate - reduced  (cytosol)
   Genes: (RLPCCGM1_RS13570 or RLPCCGM1_RS23435) and RLPCCGM1_RS13565

10. 1-pyrroline-5-carboxylate dehydrogenase, EC 1.5.1.12
   L-Glutamate 5-semialdehyde + Water + Nicotinamide adenine dinucleotide => L-glutamate + 2 proton + Nicotinamide adenine dinucleotide - reduced  (cytosol)
   Genes: RLPCCGM1_RS26170

Genes: RLPCCGM1_RS16995, RLPCCGM1_RS04780, RLPCCGM1_RS05230, RLPCCGM1_RS23430, RLPCCGM1_RS11220, RLPCCGM1_RS16410, RLPCCGM1_RS06960, RLPCCGM1_RS07225, RLPCCGM1_RS13570, RLPCCGM1_RS23435, RLPCCGM1_RS13565, RLPCCGM1_RS06975, RLPCCGM1_RS26170